A KEGG organism pathway
Organism: Elusimicrobium minutum (Prokaryotes > Bacteria > Elusimicrobiota > Elusimicrobium)
Projected from a reference pathway through KEGG orthologs, so not all of it need apply to this organism.

[Reaction sequence 1]
(1) UMP <=> UDP. ATP + UMP <=> ADP + UDP (R00158, EC 2.7.4.22). Catalysed by uridylate kinase: Emin_0707.
(2) UDP <=> UTP. ATP + UDP <=> ADP + UTP (R00156, EC 2.7.4.6). Catalysed by nucleoside-diphosphate kinase: Emin_1527.
(3) UTP => CTP. ATP + UTP + Ammonia <=> ADP + Orthophosphate + CTP (R00571, EC 6.3.4.2). Catalysed by CTP synthase: Emin_0904. Alternatively: ATP + UTP + L-Glutamine + H2O <=> ADP + Orthophosphate + CTP + L-Glutamate (R00573, EC 6.3.4.2). Catalysed by CTP synthase: Emin_0904.
(4) CTP <=> CDP. ATP + CDP <=> ADP + CTP (R00570, EC 2.7.4.6). Catalysed by nucleoside-diphosphate kinase: Emin_1527.

[Reaction sequence 2]
(1) L-Glutamine => Carbamoyl phosphate. 2 ATP + L-Glutamine + HCO3- + H2O <=> 2 ADP + Orthophosphate + L-Glutamate + Carbamoyl phosphate (R00575, EC 6.3.5.5). Catalysed by carbamoyl-phosphate synthase large subunit: Emin_1033; carbamoyl-phosphate synthase small subunit: Emin_1032.
(2) Carbamoyl phosphate => N-Carbamoyl-L-aspartate. Carbamoyl phosphate + L-Aspartate <=> Orthophosphate + N-Carbamoyl-L-aspartate (R01397, EC 2.1.3.2). Catalysed by aspartate carbamoyltransferase catalytic subunit: Emin_0725.
(3) N-Carbamoyl-L-aspartate <=> (S)-Dihydroorotate. (S)-Dihydroorotate + H2O <=> N-Carbamoyl-L-aspartate (R01993, EC 3.5.2.3). Catalysed by dihydroorotase: Emin_0726.
(4) (S)-Dihydroorotate <=> Orotate. (S)-Dihydroorotate + NAD+ <=> Orotate + H+ + NADH (R01869, EC 1.3.1.14). Catalysed by dihydroorotate dehydrogenase electron transfer subunit: Emin_0728; dihydroorotate dehydrogenase (NAD+) catalytic subunit: Emin_0729.
(5) Orotate + 5-Phospho-alpha-D-ribose 1-diphosphate <=> Orotidine 5'-phosphate. Orotidine 5'-phosphate + Diphosphate <=> Orotate + 5-Phospho-alpha-D-ribose 1-diphosphate (R01870, EC 2.4.2.10). Catalysed by orotate phosphoribosyltransferase: Emin_0417, Emin_1343.
(6) Orotidine 5'-phosphate => UMP. Orotidine 5'-phosphate <=> UMP + CO2 (R00965, EC 4.1.1.23). Catalysed by orotidine-5'-phosphate decarboxylase: Emin_0730.

[Reaction sequence 3 (genes listed for only part of it)]
(1) UDP => dUDP. Reaction R02018. No gene is listed for this step.
(2) dUDP <=> dUTP. ATP + dUDP <=> ADP + dUTP (R02331, EC 2.7.4.6). Catalysed by nucleoside-diphosphate kinase: Emin_1527.
(3) dUTP => dUMP. dUTP + H2O <=> dUMP + Diphosphate (R02100, EC 3.6.1.23). Catalysed by dUTP diphosphatase: Emin_0554.
(4) dUMP => dTMP. 5,10-Methylenetetrahydrofolate + dUMP + NADPH + H+ <=> Tetrahydrofolate + dTMP + NADP+ (R06613, EC 2.1.1.148). Catalysed by thymidylate synthase (FAD): Emin_0062.
(5) dTMP => dTDP. ATP + dTMP <=> ADP + dTDP (R02094, EC 2.7.4.9). Catalysed by dTMP kinase: Emin_1461.
(6) dTDP <=> dTTP. ATP + dTDP <=> ADP + dTTP (R02093, EC 2.7.4.6). Catalysed by nucleoside-diphosphate kinase: Emin_1527.

[Further reactions]
- Uracil => UMP. UMP + Diphosphate <=> Uracil + 5-Phospho-alpha-D-ribose 1-diphosphate (R00966, EC 2.4.2.9). Catalysed by pyrimidine operon attenuation protein / uracil phosphoribosyltransferase: Emin_0724.
- dUMP => dUDP. ATP + dUMP <=> ADP + dUDP (R02098, EC 2.7.4.9). Catalysed by dTMP kinase: Emin_1461.
- Deoxyuridine => dUMP. ATP + Deoxyuridine <=> ADP + dUMP (R02099, EC 2.7.1.21). Catalysed by thymidine kinase: Emin_1019.
- Thymidine => dTMP. ATP + Thymidine <=> ADP + dTMP (R01567, EC 2.7.1.21). Catalysed by thymidine kinase: Emin_1019.
- dTTP => dTMP. dTTP + H2O <=> dTMP + Diphosphate (R11323, EC 3.6.1.-). Catalysed by nucleoside triphosphate pyrophosphatase: Emin_0602.
- UTP => UMP. UTP + H2O <=> UMP + Diphosphate (R00662, EC 3.6.1.-). Catalysed by nucleoside triphosphate pyrophosphatase: Emin_0602.
- UTP => dUTP. UTP + Formate <=> dUTP + CO2 + H2O (R11635, EC 1.1.98.6). Catalysed by ribonucleoside-triphosphate reductase (formate): Emin_1054, Emin_1190.
- CTP => CMP. CTP + H2O <=> CMP + Diphosphate (R00515, EC 3.6.1.-). Catalysed by nucleoside triphosphate pyrophosphatase: Emin_0602.
- CMP <=> CDP. ATP + CMP <=> ADP + CDP (R00512, EC 2.7.4.25). Catalysed by CMP/dCMP kinase: Emin_0544.
- dCDP <=> dCTP. ATP + dCDP <=> ADP + dCTP (R02326, EC 2.7.4.6). Catalysed by nucleoside-diphosphate kinase: Emin_1527.
- dCMP => dUMP. dCMP + H2O <=> dUMP + Ammonia (R01663, EC 3.5.4.12). Catalysed by dCMP deaminase: Emin_1174.
- dCMP <=> dCDP. ATP + dCMP <=> ADP + dCDP (R01665, EC 2.7.4.25). Catalysed by CMP/dCMP kinase: Emin_0544.
- 2'-Deoxy-5-hydroxymethylcytidine-5'-diphosphate => 2'-Deoxy-5-hydroxymethylcytidine-5'-triphosphate. 2'-Deoxy-5-hydroxymethylcytidine-5'-diphosphate + ATP <=> 2'-Deoxy-5-hydroxymethylcytidine-5'-triphosphate + ADP (R00139, EC 2.7.4.6). Catalysed by nucleoside-diphosphate kinase: Emin_1527.
- CTP => dCTP. CTP + Formate <=> dCTP + CO2 + H2O (R11636, EC 1.1.98.6). Catalysed by ribonucleoside-triphosphate reductase (formate): Emin_1054, Emin_1190.

Name of this pathway: Pyrimidine metabolism - Elusimicrobium minutum
KEGG pathway emi00240
Class: Metabolism > Nucleotide metabolism

[Modules complete in this genome]
- Pyrimidine ribonucleotide biosynthesis, UMP => UDP/UTP,CDP/CTP (M00052)
